Organism: Phytohabitans flavus NBRC 107702, genome GCF_011764545.1 (Actinomycetota); 6 of 8 orthologous groups of one pathway present.

- PdxB, 4-phosphoerythronate dehydrogenase (COG1052; EC 1.1.1.290): Pflav_RS15260 (WP_173036767.1, 385 aa)
- dxs, Deoxyxylulose-5-phosphate synthase (COG1154; EC 2.2.1.7): Pflav_RS41770 (WP_173041984.1, 647 aa)
- pdxA, 4-hydroxy-L-threonine phosphate dehydrogenase PdxA (COG1995; EC 1.1.1.262): Pflav_RS07995 (WP_173034960.1, 331 aa)
- pdxH, Pyridoxine/pyridoxamine 5'-phosphate oxidase (COG0259; EC 1.4.3.5): Pflav_RS35685 (WP_173042824.1, 207 aa)
- SNZ1, Pyridoxal 5'-phosphate synthase subunit PdxS (COG0214; EC 4.3.3.6): Pflav_RS02825 (WP_173033525.1, 303 aa)
- SNZ2, Pyridoxal 5'-phosphate synthase subunit PdxT (glutamine amidotransferase) (COG0311; EC 4.3.3.6): Pflav_RS02830 (WP_173033527.1, 197 aa)
Not found in this genome: pdxJ (COG0854), pdxK (COG2240)

Pathway or system: Pyridoxal phosphate biosynthesis.
